L-proline biosynthesis in Segatella baroniae B14

Class: Amino-acid biosynthesis. Proteins placed by automatic annotation (unreviewed entries).

Sub-pathway: L-glutamate 5-semialdehyde from L-glutamate
Step 1 of 2: glutamate 5-kinase (EC 2.7.2.11). Genes: proB (PBR_2327, D8DU56)
  L-glutamate + ATP = L-glutamyl 5-phosphate + ADP [RHEA:14877]
Step 2 of 2: glutamate-5-semialdehyde dehydrogenase (EC 1.2.1.41). Genes: proA (PBR_2328, D8DU57)
  L-glutamate 5-semialdehyde + phosphate + NADP(+) = L-glutamyl 5-phosphate + NADPH + H(+) [RHEA:19541]

Sub-pathway: L-proline from L-glutamate 5-semialdehyde
Step 1 of 1: pyrroline-5-carboxylate reductase (EC 1.5.1.2). Genes: proC (PBR_2324, D8DU53)
  L-proline + NAD(+) = (S)-1-pyrroline-5-carboxylate + NADH + 2 H(+) [RHEA:14105]
  L-proline + NADP(+) = (S)-1-pyrroline-5-carboxylate + NADPH + 2 H(+) [RHEA:14109]
